Tricarboxylic acid cycle in Desulfuromonas soudanensis

Class: Carbohydrate metabolism. Proteins placed by automatic annotation (unreviewed entries).

Sub-pathway: (S)-malate from fumarate
Step 1 of 1: fumarate hydratase (EC 4.2.1.2). Genes: aspA (DSOUD_0283, A0A0M3QEX7)
  (S)-malate = fumarate + H2O [RHEA:12460]

Sub-pathway: isocitrate from oxaloacetate
Step 2 of 2: aconitate hydratase (EC 4.2.1.3). Genes: acnA (DSOUD_2757, A0A0M4DJX7)
  citrate = D-threo-isocitrate [RHEA:10336]
Step 2 of 2: aconitate hydratase (EC 4.2.1.3); 2-methylisocitrate dehydratase (EC 4.2.1.99). Genes: acnB (DSOUD_1494, A0A0M3QFL4)
  citrate = D-threo-isocitrate [RHEA:10336]
  (2S,3R)-3-hydroxybutane-1,2,3-tricarboxylate = 2-methyl-cis-aconitate + H2O [RHEA:17941]

Sub-pathway: succinate from succinyl-CoA (ligase route)
Step 1 of 1: succinate--CoA ligase (ADP-forming) (EC 6.2.1.5); succinate--CoA ligase (GDP-forming) (EC 6.2.1.4). Genes: sucD (DSOUD_3446, A0A0M3QGP5), sucC (DSOUD_3447, A0A0M4D5L2)
  succinate + ATP + CoA = succinyl-CoA + ADP + phosphate [RHEA:17661]
  GTP + succinate + CoA = succinyl-CoA + GDP + phosphate [RHEA:22120]

Not placed at a step:
Other members. Genes: gltA (DSOUD_1023, A0A0M3QF91)
